Carbohydrate-active enzymes of one genome, by CAZy family (locus or protein name [GenBank protein]).
Glycoside Hydrolases (GH) in 51 proteins; GlycosylTransferases (GT) in 61 proteins; Carbohydrate Esterases (CE) in 21 proteins; Carbohydrate-Binding Modules (CBM) in 5 proteins

GH2
  MAIC_28430 [BBX08040.1]
  MAIC_44850 [BBX09682.1]
GH3
  MAIC_53030 [BBX10500.1]
GH4
  MAIC_26500 [BBX07847.1]
GH5
  MAIC_16130 [BBX06810.1]
  MAIC_12280 [BBX06425.1]
GH6
  MAIC_53410 (Cela1_2) [BBX10538.1]
  MAIC_50320 (Cela1_1) [BBX10229.1]
GH13
  MAIC_39160 (GlgE) [BBX09113.1]
  MAIC_36720 [BBX08869.1]
  MAIC_29150 [BBX08112.1]
  MAIC_24910 (TreY) [BBX07688.1]
  MAIC_09820 [BBX06179.1]
GH15
  MAIC_35510 [BBX08748.1]
  MAIC_30270 [BBX08224.1]
GH16
  MAIC_47320 [BBX09929.1]
  MAIC_45080 [BBX09705.1]
  MAIC_51770 [BBX10374.1]
GH18
  MAIC_19670 [BBX07164.1]
GH19
  MAIC_42890 [BBX09486.1]
GH27
  MAIC_02180 [BBX05415.1]
GH38
  MAIC_46250 [BBX09822.1]
GH39
  MAIC_09980 [BBX06195.1]
GH57
  MAIC_17240 [BBX06921.1]
GH63
  MAIC_56730 [BBX10870.1]
GH65
  MAIC_16230 (fragment) [BBX06820.1]
  MAIC_11420 [BBX06339.1]
GH76
  MAIC_50850 [BBX10282.1]
GH77
  MAIC_29890 (Malq_1) [BBX08186.1]
  MAIC_41870 (Malq_2) [BBX09384.1]
GH130
  MAIC_47000 [BBX09897.1]
GH178
  MAIC_26170 [BBX07814.1]
GH183
  MAIC_15720 [BBX06769.1]
  MAIC_34020 [BBX08599.1]
  MAIC_34670 [BBX08664.1]
  MAIC_03500 [BBX05547.1]
GHnc
  MAIC_32430 (fragment) [BBX08440.1]
  MAIC_32420 (fragment) [BBX08439.1]
  MAIC_36060 (fragment) [BBX08803.1]
  MAIC_10480 (LpqU) [BBX06245.1]
  MAIC_01110 [BBX05308.1]
  MAIC_41540 [BBX09351.1]
  MAIC_36050 [BBX08802.1]
  MAIC_37420 [BBX08939.1]
  MAIC_27390 [BBX07936.1]
  MAIC_00770 [BBX05274.1]
GT1
  MAIC_39950 [BBX09192.1]
  MAIC_27530 [BBX07950.1]
  MAIC_39800 [BBX09177.1]
  MAIC_20300 [BBX07227.1]
  MAIC_39770 [BBX09174.1]
  MAIC_39660 [BBX09163.1]
  MAIC_39870 [BBX09184.1]
  MAIC_24600 [BBX07657.1]
  MAIC_53110 [BBX10508.1]
  MAIC_49470 [BBX10144.1]
GT2
  MAIC_48290 [BBX10026.1]
  MAIC_06400 [BBX05837.1]
  MAIC_02360 (Glft1) [BBX05433.1]
  MAIC_45840 [BBX09781.1]
  MAIC_04400 [BBX05637.1]
  MAIC_02660 [BBX05463.1]
  MAIC_13000 (WbbL) [BBX06497.1]
  MAIC_21790 [BBX07376.1]
  MAIC_02050 (Glft2) [BBX05402.1]
  MAIC_25910 (Ppm1) [BBX07788.1]
  MAIC_50200 [BBX10217.1]
  MAIC_50280 [BBX10225.1]
GT4
  MAIC_21910 (PimA) [BBX07388.1]
  MAIC_39840 [BBX09181.1]
  MAIC_46520 (fragment) [BBX09849.1]
  MAIC_17230 [BBX06920.1]
  MAIC_33300 (PimB) [BBX08527.1]
  MAIC_47030 (fragment) [BBX09900.1]
  MAIC_46400 [BBX09837.1]
  MAIC_30220 [BBX08219.1]
  MAIC_26190 [BBX07816.1]
  MAIC_41730 [BBX09370.1]
  MAIC_12770 (fragment) [BBX06474.1]
  MAIC_47950 (MgtA) [BBX09992.1]
  MAIC_39900 (RfaG) [BBX09187.1]
  MAIC_28880 [BBX08085.1]
  MAIC_53230 [BBX10520.1]
  MAIC_48880 (MshA) [BBX10085.1]
GT9
  MAIC_46460 [BBX09843.1]
GT20
  MAIC_06080 (OtsA) [BBX05805.1]
GT26
  MAIC_50270 (fragment) [BBX10224.1]
GT28
  MAIC_33010 (MurG) [BBX08498.1]
GT35
  MAIC_39150 (GlgP) [BBX09112.1]
  MAIC_27910 [BBX07988.1]
GT39
  MAIC_10190 (PmT) [BBX06216.1]
GT51
  MAIC_01660 [BBX05363.1]
  MAIC_04030 (Pona2) [BBX05600.1]
  MAIC_56850 (Pona1) [BBX10882.1]
GT53
  MAIC_02260 (EmbB) [BBX05423.1]
  MAIC_02280 (EmbC) [BBX05425.1]
  MAIC_02270 [BBX05424.1]
GT81
  MAIC_41770 (GpgS) [BBX09374.1]
GT83
  MAIC_31800 [BBX08377.1]
GT85
  MAIC_02290 (AftA) [BBX05426.1]
GT87
  MAIC_42260 (PimE) (fragment) [BBX09423.1]
  MAIC_33210 [BBX08518.1]
GT89
  MAIC_02080 [BBX05405.1]
GT94
  MAIC_50300 (GumI) [BBX10227.1]
GT119
  MAIC_33020 (FtsW) [BBX08499.1]
  MAIC_56260 (RodA) [BBX10823.1]
GTnc
  MAIC_46510 (fragment) [BBX09848.1]
CE1
  MAIC_02100 (Fbpb_1) [BBX05407.1]
  MAIC_02110 [BBX05408.1]
  MAIC_01160 [BBX05313.1]
  MAIC_02090 [BBX05406.1]
  MAIC_29170 [BBX08114.1]
  MAIC_14980 (Fbpb_2) [BBX06695.1]
CE4
  MAIC_04510 [BBX05648.1]
  MAIC_43970 [BBX09594.1]
CE5
  MAIC_27480 (Cut1) [BBX07945.1]
  MAIC_15670 (fragment) [BBX06764.1]
  MAIC_33290 [BBX08526.1]
  MAIC_10730 (Cut2_1) [BBX06270.1]
  MAIC_10760 (Cut2_3) [BBX06273.1]
  MAIC_06020 [BBX05799.1]
  MAIC_05960 [BBX05793.1]
  MAIC_10750 [BBX06272.1]
  MAIC_03160 [BBX05513.1]
  MAIC_10740 (Cut2_2) [BBX06271.1]
CE9
  MAIC_01180 (NagA) [BBX05315.1]
CE14
  MAIC_44120 (McA) [BBX09609.1]
  MAIC_42110 (MshB) [BBX09408.1]
CBM2+CBM2+GH5
  MAIC_55400 [BBX10737.1]
CBM48+GH13
  MAIC_24920 (Glgx_1) [BBX07689.1]
  MAIC_39170 (GlgB) [BBX09114.1]
  MAIC_24900 (TreZ) [BBX07687.1]
  MAIC_55160 (Glgx_2) [BBX10713.1]

This is Mycolicibacterium aichiense JCM 6376.